Pathway: Fatty acid degradation - Opisthorchis viverrini (Southeast Asian liver fluke)
KEGG pathway ovi00071
Organism: Opisthorchis viverrini (Southeast Asian liver fluke) (Eukaryotes > Animals > other Protostomes > Flatworms)
The steps and any description are KEGG's general ones. This genome's genes are matched to them by orthology.
Only part of this genome's gene assignments is listed here.
Class: Metabolism > Lipid metabolism

[beta-Oxidation (module M00087, complete in this genome)]
Step 1: Palmitoyl-CoA => trans-Hexadec-2-enoyl-CoA. Palmitoyl-CoA + FAD <=> trans-Hexadec-2-enoyl-CoA + FADH2 (R01279, EC 1.3.3.6, 1.3.8.8, 1.3.8.9). Catalysed by acyl-CoA oxidase: T265_03586; long-chain-acyl-CoA dehydrogenase: T265_01445; very long chain acyl-CoA dehydrogenase: T265_06522.
Step 2: trans-Hexadec-2-enoyl-CoA <=> (S)-3-Hydroxyhexadecanoyl-CoA. (S)-3-Hydroxyhexadecanoyl-CoA <=> trans-Hexadec-2-enoyl-CoA + H2O (R04738, EC 4.2.1.17). Catalysed by enoyl-CoA hydratase: T265_07100; enoyl-CoA hydratase / long-chain 3-hydroxyacyl-CoA dehydrogenase: T265_08169.
Step 3: (S)-3-Hydroxyhexadecanoyl-CoA <=> 3-Oxopalmitoyl-CoA. (S)-3-Hydroxyhexadecanoyl-CoA + NAD+ <=> 3-Oxopalmitoyl-CoA + NADH + H+ (R04737, EC 1.1.1.211, 1.1.1.35). Catalysed by 3-hydroxyacyl-CoA dehydrogenase: T265_13984; enoyl-CoA hydratase / long-chain 3-hydroxyacyl-CoA dehydrogenase: T265_08169.
Step 4: 3-Oxopalmitoyl-CoA <=> Tetradecanoyl-CoA + Acetyl-CoA. Tetradecanoyl-CoA + Acetyl-CoA <=> CoA + 3-Oxopalmitoyl-CoA (R03991, EC 2.3.1.16). Catalysed by acetyl-CoA acyltransferase: T265_10899.
Step 5: Tetradecanoyl-CoA => trans-Tetradec-2-enoyl-CoA. Tetradecanoyl-CoA + FAD <=> trans-Tetradec-2-enoyl-CoA + FADH2 (R03990, EC 1.3.3.6, 1.3.8.8, 1.3.8.9). Catalysed by acyl-CoA oxidase: T265_03586; long-chain-acyl-CoA dehydrogenase: T265_01445; very long chain acyl-CoA dehydrogenase: T265_06522.
Step 6: trans-Tetradec-2-enoyl-CoA <=> (S)-3-Hydroxytetradecanoyl-CoA. (S)-3-Hydroxytetradecanoyl-CoA <=> trans-Tetradec-2-enoyl-CoA + H2O (R04740, EC 4.2.1.17). Catalysed by enoyl-CoA hydratase: T265_07100; enoyl-CoA hydratase / long-chain 3-hydroxyacyl-CoA dehydrogenase: T265_08169.
Step 7: (S)-3-Hydroxytetradecanoyl-CoA <=> 3-Oxotetradecanoyl-CoA. (S)-3-Hydroxytetradecanoyl-CoA + NAD+ <=> 3-Oxotetradecanoyl-CoA + NADH (R04739, EC 1.1.1.211, 1.1.1.35). Catalysed by 3-hydroxyacyl-CoA dehydrogenase: T265_13984; enoyl-CoA hydratase / long-chain 3-hydroxyacyl-CoA dehydrogenase: T265_08169.
Step 8: 3-Oxotetradecanoyl-CoA <=> Lauroyl-CoA + Acetyl-CoA. Lauroyl-CoA + Acetyl-CoA <=> CoA + 3-Oxotetradecanoyl-CoA (R03858, EC 2.3.1.16). Catalysed by acetyl-CoA acyltransferase: T265_10899.
Step 9: Lauroyl-CoA => 2-trans-Dodecenoyl-CoA. Lauroyl-CoA + FAD <=> 2-trans-Dodecenoyl-CoA + FADH2 (R03857, EC 1.3.3.6, 1.3.8.8). Catalysed by acyl-CoA oxidase: T265_03586; long-chain-acyl-CoA dehydrogenase: T265_01445.
Step 10: 2-trans-Dodecenoyl-CoA <=> (S)-3-Hydroxydodecanoyl-CoA. (S)-3-Hydroxydodecanoyl-CoA <=> 2-trans-Dodecenoyl-CoA + H2O (R04170, EC 4.2.1.17). Catalysed by enoyl-CoA hydratase: T265_07100; enoyl-CoA hydratase / long-chain 3-hydroxyacyl-CoA dehydrogenase: T265_08169.
Step 11: (S)-3-Hydroxydodecanoyl-CoA <=> 3-Oxododecanoyl-CoA. (S)-3-Hydroxydodecanoyl-CoA + NAD+ <=> 3-Oxododecanoyl-CoA + NADH + H+ (R04741, EC 1.1.1.211, 1.1.1.35). Catalysed by 3-hydroxyacyl-CoA dehydrogenase: T265_13984; enoyl-CoA hydratase / long-chain 3-hydroxyacyl-CoA dehydrogenase: T265_08169.
Step 12: 3-Oxododecanoyl-CoA <=> Decanoyl-CoA + Acetyl-CoA. Decanoyl-CoA + Acetyl-CoA <=> CoA + 3-Oxododecanoyl-CoA (R04742, EC 2.3.1.16). Catalysed by acetyl-CoA acyltransferase: T265_10899.
Step 13: Decanoyl-CoA => trans-Dec-2-enoyl-CoA. Decanoyl-CoA + FAD <=> trans-Dec-2-enoyl-CoA + FADH2 (R04754, EC 1.3.3.6, 1.3.8.8). Catalysed by acyl-CoA oxidase: T265_03586; long-chain-acyl-CoA dehydrogenase: T265_01445.
Step 14: trans-Dec-2-enoyl-CoA <=> (S)-Hydroxydecanoyl-CoA. (S)-Hydroxydecanoyl-CoA <=> trans-Dec-2-enoyl-CoA + H2O (R04744, EC 4.2.1.17). Catalysed by enoyl-CoA hydratase: T265_07100; enoyl-CoA hydratase / long-chain 3-hydroxyacyl-CoA dehydrogenase: T265_08169.
Step 15: (S)-Hydroxydecanoyl-CoA <=> 3-Oxodecanoyl-CoA. (S)-Hydroxydecanoyl-CoA + NAD+ <=> 3-Oxodecanoyl-CoA + NADH + H+ (R04743, EC 1.1.1.211, 1.1.1.35). Catalysed by 3-hydroxyacyl-CoA dehydrogenase: T265_13984; enoyl-CoA hydratase / long-chain 3-hydroxyacyl-CoA dehydrogenase: T265_08169.
Step 16: 3-Oxodecanoyl-CoA <=> Octanoyl-CoA + Acetyl-CoA. Octanoyl-CoA + Acetyl-CoA <=> CoA + 3-Oxodecanoyl-CoA (R03778, EC 2.3.1.16). Catalysed by acetyl-CoA acyltransferase: T265_10899.
Step 17: Octanoyl-CoA => trans-Oct-2-enoyl-CoA. Octanoyl-CoA + FAD <=> trans-Oct-2-enoyl-CoA + FADH2 (R03777, EC 1.3.3.6, 1.3.8.8). Catalysed by acyl-CoA oxidase: T265_03586; long-chain-acyl-CoA dehydrogenase: T265_01445.
Step 18: trans-Oct-2-enoyl-CoA <=> (S)-3-Hydroxyoctanoyl-CoA. (S)-3-Hydroxyoctanoyl-CoA <=> trans-Oct-2-enoyl-CoA + H2O (R04746, EC 4.2.1.17). Catalysed by enoyl-CoA hydratase: T265_07100; enoyl-CoA hydratase / long-chain 3-hydroxyacyl-CoA dehydrogenase: T265_08169.
Step 19: (S)-3-Hydroxyoctanoyl-CoA <=> 3-Oxooctanoyl-CoA. (S)-3-Hydroxyoctanoyl-CoA + NAD+ <=> 3-Oxooctanoyl-CoA + NADH + H+ (R04745, EC 1.1.1.211, 1.1.1.35). Catalysed by 3-hydroxyacyl-CoA dehydrogenase: T265_13984; enoyl-CoA hydratase / long-chain 3-hydroxyacyl-CoA dehydrogenase: T265_08169.
Step 20: 3-Oxooctanoyl-CoA <=> Hexanoyl-CoA + Acetyl-CoA. Hexanoyl-CoA + Acetyl-CoA <=> CoA + 3-Oxooctanoyl-CoA (R04747, EC 2.3.1.16). Catalysed by acetyl-CoA acyltransferase: T265_10899.
Step 21: Hexanoyl-CoA => trans-Hex-2-enoyl-CoA. Hexanoyl-CoA + FAD <=> trans-Hex-2-enoyl-CoA + FADH2 (R04751, EC 1.3.3.6, 1.3.8.5, 1.3.8.8). Catalysed by acyl-CoA oxidase: T265_03586; long-chain-acyl-CoA dehydrogenase: T265_01445; short-chain 2-methylacyl-CoA dehydrogenase: T265_13702.
Step 22: trans-Hex-2-enoyl-CoA <=> (S)-Hydroxyhexanoyl-CoA. (S)-Hydroxyhexanoyl-CoA <=> trans-Hex-2-enoyl-CoA + H2O (R04749, EC 4.2.1.17). Catalysed by enoyl-CoA hydratase: T265_07100; enoyl-CoA hydratase / long-chain 3-hydroxyacyl-CoA dehydrogenase: T265_08169.
Step 23: (S)-Hydroxyhexanoyl-CoA <=> 3-Oxohexanoyl-CoA. (S)-Hydroxyhexanoyl-CoA + NAD+ <=> 3-Oxohexanoyl-CoA + NADH + H+ (R04748, EC 1.1.1.211, 1.1.1.35). Catalysed by 3-hydroxyacyl-CoA dehydrogenase: T265_13984; enoyl-CoA hydratase / long-chain 3-hydroxyacyl-CoA dehydrogenase: T265_08169.
Step 24: 3-Oxohexanoyl-CoA <=> Butanoyl-CoA + Acetyl-CoA. Acetyl-CoA + Butanoyl-CoA <=> CoA + 3-Oxohexanoyl-CoA (R01177, EC 2.3.1.16, 2.3.1.9). Catalysed by acetyl-CoA C-acetyltransferase: T265_09778, T265_14884; acetyl-CoA acyltransferase: T265_10899.
Step 25: Butanoyl-CoA => Crotonoyl-CoA. Butanoyl-CoA + FAD <=> FADH2 + Crotonoyl-CoA (R01175, EC 1.3.3.6). Catalysed by acyl-CoA oxidase: T265_03586; short-chain 2-methylacyl-CoA dehydrogenase: T265_13702.
Step 26: Crotonoyl-CoA <=> (S)-3-Hydroxybutanoyl-CoA. (S)-3-Hydroxybutanoyl-CoA <=> Crotonoyl-CoA + H2O (R03026, EC 4.2.1.17). Catalysed by enoyl-CoA hydratase: T265_07100; enoyl-CoA hydratase / long-chain 3-hydroxyacyl-CoA dehydrogenase: T265_08169.
Step 27: (S)-3-Hydroxybutanoyl-CoA <=> Acetoacetyl-CoA. (S)-3-Hydroxybutanoyl-CoA + NAD+ <=> Acetoacetyl-CoA + NADH + H+ (R01975, EC 1.1.1.35). Catalysed by 3-hydroxyacyl-CoA dehydrogenase: T265_13984.
Step 28: Acetoacetyl-CoA <=> Acetyl-CoA. 2 Acetyl-CoA <=> CoA + Acetoacetyl-CoA (R00238, EC 2.3.1.16, 2.3.1.9). Catalysed by acetyl-CoA C-acetyltransferase: T265_09778, T265_14884; acetyl-CoA acyltransferase: T265_10899.

[Further reactions]
* Hexadecanoic acid <=> Palmitoyl-CoA. ATP + Hexadecanoic acid + CoA <=> AMP + Palmitoyl-CoA + Diphosphate (R01280, EC 6.2.1.3). Catalysed by long-chain-fatty-acid---CoA ligase: T265_02085, T265_03745, T265_07546, T265_07956, T265_13191, T265_14318, T265_14738.
* L-Palmitoylcarnitine => Palmitoyl-CoA. Palmitoyl-CoA + L-Carnitine <=> CoA + L-Palmitoylcarnitine (R01923, EC 2.3.1.21). Catalysed by carnitine O-palmitoyltransferase 1, liver isoform: T265_10603; carnitine O-palmitoyltransferase 2: T265_13896; carnitine O-palmitoyltransferase 1, muscle isoform: T265_07121.
* Glutaryl-CoA => Crotonoyl-CoA. Glutaryl-CoA + FAD <=> FADH2 + Crotonoyl-CoA + CO2 (R02487, EC 1.3.8.6). Catalysed by glutaryl-CoA dehydrogenase: T265_10474.
* cis,cis-3,6-Dodecadienoyl-CoA <=> trans,cis-Lauro-2,6-dienoyl-CoA (R04756, EC 5.3.3.8). Catalysed by Delta3-Delta2-enoyl-CoA isomerase: T265_05254.
* Primary alcohol <=> Aldehyde. Primary alcohol + NAD+ <=> Aldehyde + NADH + H+ (R00623, EC 1.1.1.1). Catalysed by S-(hydroxymethyl)glutathione dehydrogenase / alcohol dehydrogenase: T265_02455.
* Aldehyde <=> Fatty acid. Aldehyde + NAD+ + H2O <=> Fatty acid + NADH + H+ (R00631, EC 1.2.1.3). Catalysed by aldehyde dehydrogenase (NAD+): T265_11661, T265_13487, T265_14294; aldehyde dehydrogenase family 9 member A1: T265_08551.

[Modules complete in this genome]
* beta-Oxidation, acyl-CoA synthesis (M00086)
* beta-Oxidation (M00087)
